A pathway in Sus scrofa.

Steps of the pathway (the order is not curated; it follows the arrows of the diagram):
1. SRF -| (MIR133B, ssc-mir-133a-1 (MIR133A-1), MIR133A-2); (MIR133B, ssc-mir-133a-1 (MIR133A-1), MIR133A-2) -| SRF
2. SRF -| MIR1-1
3. (MIR302C, MIR302E, MIR302D, MIR302A, MIR302B) -> (LEFTY2 (LEFTY1), LEFTY1)
4. (LEFTY2 (LEFTY1), LEFTY1) -> [TGF-beta]
5. Pluripotent Stem Cell -> Mesoderm Progenitor (promoted by (MIR133B, ssc-mir-133a-1 (MIR133A-1), MIR133A-2), MIR1-1)
6. Pluripotent Stem Cell -> Ectoderm Progenitor (inhibited by (MIR302C, MIR302E, MIR302D, MIR302A, MIR302B), MIR1-1, (MIR133A2, MIR133A1, MIR133B))
7. Pluripotent Stem Cell -> Endoderm Progenitor (inhibited by MIR1-1, MIR109, (ssc-mir-133a-1 (MIR133A-1), MIR133A-2, MIR133B), (MIR24-1, MIR24-2); promoted by (MIR192, MIR122))
8. Mesoderm Progenitor -> Chondrocyte (inhibited by (MIR199A1, MIR199A2))
9. Mesoderm Progenitor -> Osteoblast (promoted by MIR296, MIR2861)
10. Mesoderm Progenitor -> Cardiac Muscle (inhibited by (MIR133B, ssc-mir-133a-1 (MIR133A-1), MIR133A-2); promoted by MIR1-1)
11. Mesoderm Progenitor -> Skeletal Muscle (inhibited by (MIR133B, ssc-mir-133a-1 (MIR133A-1), MIR133A-2), (ssc-mir-221 (MIR221), ssc-mir-222 (MIR222)); promoted by (MIR1-1, ssc-mir-206 (MIR206), ssc-mir-214 (MIR214), MIR26A1, ssc-mir-26a (MIR26A)))
12. Mesoderm Progenitor -> Hematopoietic Progenitor
13. Hematopoietic Progenitor -> Myeloid Progenitor (inhibited by (MIR128-1, MIR181A1, MIR181A2), (ssc-mir-155 (MIR155), MIR24-1, ssc-mir-17 (MIR17)); promoted by ssc-mir-223 (MIR223))
14. Hematopoietic Progenitor -> Lymphoid Progenitor (promoted by (MIR181C, MIR181B1, MIR181B2, MIR181D, MIR181A2, MIR181A1), ssc-mir-223 (MIR223); inhibited by (MIR146B, MIR146A), (MIR128-1, MIR181A1, MIR181A2))
15. Myeloid Progenitor -> Granulocytes (inhibited by ssc-mir-223 (MIR223))
16. Myeloid Progenitor -> Monocytes (inhibited by (MIR106A, MIR20A, ssc-mir-17 (MIR17)))
17. Myeloid Progenitor -> Red Blood Cells (inhibited by (MIR221, MIR150, MIR222, ssc-mir-155 (MIR155)); promoted by MIR451A, (MIR16-2, MIR16-1))
18. Lymphoid Progenitor -> T-Cells (promoted by MIR150)
19. Ectoderm Progenitor -> Neural Crest Stem Cell
20. Ectoderm Progenitor -> Keratinocytes (promoted by MIR203)
21. Ectoderm Progenitor -> Neural Stem Cell
22. Neural Crest Stem Cell -> Smooth Muscle (promoted by ssc-mir-145 (MIR145))
23. Neural Stem Cell -> Astrocytes
24. Neural Stem Cell -> Glial cells (promoted by MIR124-1, (MIR9-3, MIR9-2, MIR9-1))
25. Neural Stem Cell -> Neurons (promoted by MIR124-1, (MIR9-3, MIR9-2, MIR9-1))
26. SRF RNA -| MIR1-1
27. SRF RNA -| (MIR133B, ssc-mir-133a-1 (MIR133A-1), MIR133A-2)
28. MIR1-1 is linked to MYOD1 RNA
29. MYOD1 RNA is linked to (MIR133B, ssc-mir-133a-1 (MIR133A-1), MIR133A-2)
30. (MEF2C RNA, MEF2B RNA, MEF2A RNA, MEF2D RNA) is linked to MIR1-1
31. (MEF2C RNA, MEF2B RNA, MEF2A RNA, MEF2D RNA) is linked to (MIR133B, ssc-mir-133a-1 (MIR133A-1), MIR133A-2)
32. (TLX1, TLX3, TLX2) -| (MIR9-3, MIR9-2, MIR9-1); (MIR9-3, MIR9-2, MIR9-1) -| (TLX1, TLX3, TLX2)
33. HDAC5 -| (MIR9-3, MIR9-2, MIR9-1)
34. ? => STAT3 (inhibited by (MIR9-3, MIR9-2, MIR9-1), MIR124-1)

Gene products (59): MIR155, TLX1, MIR221, MIR150, STAT3, MIR181C, MIR223, MIR24-1, MIR451A, MIR302C, TLX3, SRF, MIR133B, MIR146B, TLX2, HDAC5, MIR9-3, MIR128-1, MIR302E, LEFTY1, MIR199A1, MIR9-2, MIR1-1, MIR181A1, MIR199A2, MIR203, MIR222, MIR181B1, MIR192, MIR302D, MIR146A, MIR181B2, MIR106A, MIR296, MIR124-1, MIR20A, MIR122, MIR17, MIR181D, MIR24-2, MIR9-1, MIR16-2, MIR16-1, MIR181A2, MIR302A, MIR302B, MEF2C, MEF2B, MEF2A, MEF2D, MYOD1, MIR133A-1, MIR133A-2, MIR133A2, MIR133A1, MIR145, MIR206, MIR214, MIR26A

Pathway name: Cell differentiation - index
Organism: Sus scrofa. WikiPathways WP2029.
This pathway was inferred from Homo sapiens pathway WP2029.gpml (WP2029_r120346) with a 93.0% conversion rate.
Classified as: osteoblast; neuron; astrocyte; neuronal stem cell; smooth muscle cell; monocyte; pluripotent stem cell; cardiac muscle cell; signaling pathway pertinent to development; glial cell; erythrocyte; granulocyte; T cell; chondrocyte; keratinocyte; cell of skeletal muscle

miRNAs regulation of differentiation of numerous cell types.

This diagram shows progressive commitment and subsequent differentiation of various lineages from pluripotent stem cells. Some examples of the influence by miRNAs on specific cell fates are shown. The pathway is based on [https://www.ncbi.nlm.nih.gov/pubmed/20621048 Fig 2 from Ivey and Srivastava].


Proteins on this pathway have targeted assays available via the [https://assays.cancer.gov/available_assays?wp_id=WP2029 CPTAC Assay Portal]

Linked pathways: TGF-beta; miRs in Muscle Cell Differentiation; SRF and miRs in Smooth Muscle Differentiation and Proliferation
References:
- Ivey KN et al. (2010) MicroRNAs as regulators of differentiation and cell fate decisions. Cell Stem Cell. PMID 20621048